L-histidine biosynthesis in Pontibacterium sinense

Class: Amino-acid biosynthesis. Proteins placed by automatic annotation (unreviewed entries).

Sub-pathway: L-histidine from 5-phospho-alpha-D-ribose 1-diphosphate
Step 1 of 9: ATP phosphoribosyltransferase (EC 2.4.2.17). Genes: hisG (IOQ59_08500, A0A8J7FGU7)
  1-(5-phospho-beta-D-ribosyl)-ATP + diphosphate = 5-phospho-alpha-D-ribose 1-diphosphate + ATP [RHEA:18473]
Step 2 of 9: phosphoribosyl-ATP diphosphatase (EC 3.6.1.31). Genes: hisE (IOQ59_20020, A0A8J7FXN0)
  1-(5-phospho-beta-D-ribosyl)-ATP + H2O = 1-(5-phospho-beta-D-ribosyl)-5'-AMP + diphosphate + H(+) [RHEA:22828]
Step 3 of 9: phosphoribosyl-AMP cyclohydrolase (EC 3.5.4.19); phosphoribosyl-ATP diphosphatase (EC 3.6.1.31). Genes: hisI (IOQ59_12080, A0A8J7FBP5), hisI (IOQ59_20025, A0A8J7KBX7)
  1-(5-phospho-beta-D-ribosyl)-5'-AMP + H2O = 1-(5-phospho-beta-D-ribosyl)-5-[(5-phospho-beta-D-ribosylamino)methylideneamino]imidazole-4-carboxamide [RHEA:20049]
  1-(5-phospho-beta-D-ribosyl)-ATP + H2O = 1-(5-phospho-beta-D-ribosyl)-5'-AMP + diphosphate + H(+) [RHEA:22828]
Step 5 of 9: imidazole glycerol-phosphate synthase (EC 4.3.2.10). Genes: hisF (IOQ59_00200, A0A8J7F9B7)
  5-[(5-phospho-1-deoxy-D-ribulos-1-ylimino)methylamino]-1-(5-phospho-beta-D-ribosyl)imidazole-4-carboxamide + L-glutamine = D-erythro-1-(imidazol-4-yl)glycerol 3-phosphate + 5-amino-1-(5-phospho-beta-D-ribosyl)imidazole-4-carboxamide + L-glutamate + H(+) [RHEA:24793]
Step 5 of 9: imidazole glycerol-phosphate synthase (EC 4.3.2.10); glutaminase (EC 3.5.1.2). Genes: hisH (IOQ59_00195, A0A8J7F9U4)
  5-[(5-phospho-1-deoxy-D-ribulos-1-ylimino)methylamino]-1-(5-phospho-beta-D-ribosyl)imidazole-4-carboxamide + L-glutamine = D-erythro-1-(imidazol-4-yl)glycerol 3-phosphate + 5-amino-1-(5-phospho-beta-D-ribosyl)imidazole-4-carboxamide + L-glutamate + H(+) [RHEA:24793]
  L-glutamine + H2O = L-glutamate + NH4(+) [RHEA:15889]
Step 6 of 9: imidazoleglycerol-phosphate dehydratase (EC 4.2.1.19). Genes: hisB (IOQ59_00190, A0A8J7K4K5)
  D-erythro-1-(imidazol-4-yl)glycerol 3-phosphate = 3-(imidazol-4-yl)-2-oxopropyl phosphate + H2O [RHEA:11040]
Step 7 of 9: histidinol-phosphate transaminase (EC 2.6.1.9). Genes: hisC (IOQ59_15025, A0A8J7JZA8), hisC (IOQ59_04515, A0A8J7K683)
  L-histidinol phosphate + 2-oxoglutarate = 3-(imidazol-4-yl)-2-oxopropyl phosphate + L-glutamate [RHEA:23744]
Step 9 of 9: histidinol dehydrogenase (EC 1.1.1.23). Genes: hisD (IOQ59_08505, A0A8J7FCP7)
  L-histidinol + 2 NAD(+) + H2O = L-histidine + 2 NADH + 3 H(+) [RHEA:20641]

Not placed at a step:
Other members. Genes: hisZ (IOQ59_15500, A0A8J7FIY4)
